A KEGG organism pathway
Organism: Streptomyces goshikiensis (Prokaryotes > Bacteria > Actinomycetota > Streptomyces)
Genes are placed on KEGG's reference pathway by orthology. The organism may not use every step.

Reactions
  OPC8-CoA => trans-2-Enoyl-OPC8-CoA. OPC8-CoA + FAD <=> trans-2-Enoyl-OPC8-CoA + FADH2 (R07888, EC 1.3.3.6). Catalysed by acyl-CoA oxidase: PET44_02040.
  3-Oxo-OPC8-CoA => OPC6-CoA. OPC6-CoA + Acetyl-CoA <=> CoA + 3-Oxo-OPC8-CoA (R07891, EC 2.3.1.16). Catalysed by acetyl-CoA acyltransferase: PET44_10315, PET44_25035.
  OPC6-CoA => trans-2-Enoyl-OPC6-CoA. OPC6-CoA + FAD <=> trans-2-Enoyl-OPC6-CoA + FADH2 (R07892, EC 1.3.3.6). Catalysed by acyl-CoA oxidase: PET44_02040.
  3-Oxo-OPC6-CoA => OPC4-CoA. OPC4-CoA + Acetyl-CoA <=> CoA + 3-Oxo-OPC6-CoA (R07895, EC 2.3.1.16). Catalysed by acetyl-CoA acyltransferase: PET44_10315, PET44_25035.
  OPC4-CoA => trans-2-Enoyl-OPC4-CoA. OPC4-CoA + FAD <=> trans-2-Enoyl-OPC4-CoA + FADH2 (R07896, EC 1.3.3.6). Catalysed by acyl-CoA oxidase: PET44_02040.
  3-Oxo-OPC4-CoA => (+)-7-Isojasmonic acid CoA. (+)-7-Isojasmonic acid CoA + Acetyl-CoA <=> CoA + 3-Oxo-OPC4-CoA (R07899, EC 2.3.1.16). Catalysed by acetyl-CoA acyltransferase: PET44_10315, PET44_25035.

The pathway described above: alpha-Linolenic acid metabolism - Streptomyces goshikiensis
KEGG pathway sgk00592
Class: Metabolism > Lipid metabolism
